Organism: Jejubacter calystegiae KSNA2, genome GCF_005671395.1 (Gammaproteobacteria); 21 of 26 orthologous groups of one pathway present.

- AlaS, Alanyl-tRNA synthetase (COG0013; EC 6.1.1.7): FEM41_RS24430 (WP_138099061.1, 875 aa)
- AsnS, Aspartyl/asparaginyl-tRNA synthetase (COG0017; EC 6.1.1.22): FEM41_RS14480 (WP_138096673.1, 466 aa)
- ArgS, Arginyl-tRNA synthetase (COG0018; EC 6.1.1.19): FEM41_RS07640 (WP_138095416.1, 578 aa), FEM41_RS20475 (WP_138098017.1, 578 aa)
- AspS, Aspartyl-tRNA synthetase (COG0173; EC 6.1.1.12): FEM41_RS20410 (WP_138098004.1, 590 aa)
- CysS, Cysteinyl-tRNA synthetase (COG0215; EC 6.1.1.16): FEM41_RS11620 (WP_138096124.1, 461 aa)
- GatA, Asp-tRNAAsn/Glu-tRNAGln amidotransferase A subunit or related amidase (COG0154; EC 6.3.5.7): FEM41_RS10665 (WP_138095955.1, 374 aa), FEM41_RS12040 (WP_138096203.1, 465 aa), FEM41_RS17110 (WP_138097402.1, 608 aa)
- GlyS, Glycyl-tRNA synthetase beta subunit (COG0751; EC 6.1.1.14): FEM41_RS04515 (WP_138094855.1, 689 aa)
- GlyQ, Glycyl-tRNA synthetase alpha subunit (COG0752; EC 6.1.1.14): FEM41_RS04520 (WP_138094856.1, 304 aa)
- HisS, Histidyl-tRNA synthetase (COG0124; EC 6.1.1.21): FEM41_RS21755 (WP_138098362.1, 422 aa), FEM41_RS21760 (WP_138098364.1, 616 aa), FEM41_RS23420 (WP_138098891.1, 424 aa)
- IleS, Isoleucyl-tRNA synthetase (COG0060; EC 6.1.1.5): FEM41_RS09245 (WP_138095696.1, 938 aa)
- LeuS, Leucyl-tRNA synthetase (COG0495; EC 6.1.1.4): FEM41_RS13145 (WP_138096404.1, 860 aa)
- LysU, Lysyl-tRNA synthetase (class II) (COG1190; EC 6.1.1.6): FEM41_RS00720 (WP_138093360.1, 505 aa)
- MetG, Methionyl-tRNA synthetase (COG0143; EC 6.1.1.10): FEM41_RS21800 (WP_138098380.1, 677 aa)
- PheS, Phenylalanyl-tRNA synthetase alpha subunit (COG0016; EC 6.1.1.20): FEM41_RS16115 (WP_138097219.1, 327 aa)
- PheT, Phenylalanyl-tRNA synthetase beta subunit (COG0072; EC 6.1.1.20): FEM41_RS16120 (WP_138097220.1, 795 aa)
- ProS, Prolyl-tRNA synthetase (COG0442; EC 6.1.1.15): FEM41_RS10210 (WP_138095878.1, 572 aa)
- SerS, Seryl-tRNA synthetase (COG0172; EC 6.1.1.11): FEM41_RS14315 (WP_138096607.1, 430 aa)
- TrpS, Tryptophanyl-tRNA synthetase (COG0180; EC 6.1.1.2): FEM41_RS03575 (WP_138094510.1, 334 aa)
- TyrS, Tyrosyl-tRNA synthetase (COG0162; EC 6.1.1.1): FEM41_RS16530 (WP_168198874.1, 424 aa)
- ThrS, Threonyl-tRNA synthetase (COG0441; EC 6.1.1.3): FEM41_RS16090 (WP_138097217.1, 642 aa)
- ValS, Valyl-tRNA synthetase (COG0525; EC 6.1.1.9): FEM41_RS02570 (WP_138094152.1, 951 aa)
Not found in this genome: GatB (COG0064), GatC (COG0721), GRS1 (COG0423), LysS (COG1384), SepRS (COG2024)

Pathway or system: Aminoacyl-tRNA synthetases.
